Path2Models BMID000000141148: Phenylalanine, tyrosine and tryptophan biosynthesis
Organism: Thermococcus sibiricus (strain MM 739 / DSM 12597)
10 reactions and 12 genes.
The model assigns no subsystems; reactions are grouped by the KEGG pathway of their KEGG reaction, so a group may be only a fragment of its pathway. Arrows are two-way because the pipeline did not curate directions.

1. L-tyrosine:2-oxoglutarate aminotransferase (MNXR32524_i), EC 2.6.1.1, 2.6.1.5, 2.6.1.57, 2.6.1.9
   2-oxoglutarate + L-tyrosine zwitterion ⇌ 3-(4-hydroxyphenyl)pyruvate + L-glutamate  (intracellular)
   Genes: TSIB_RS04800 [TSIB_0985] or TSIB_RS06445 [TSIB_1328] or TSIB_RS06435 [TSIB_1326] or TSIB_RS07575 [TSIB_1557]

2. L-Tyrosine:oxygen oxidoreductase (deaminating) (MNXR14134_i), EC 1.4.3.2
   H(+) + H2O + dioxygen + L-tyrosine zwitterion ⇌ H(+) + NH4(+) + 3-(4-hydroxyphenyl)pyruvate + hydrogen peroxide  (intracellular)
   Genes: TSIB_RS04800 [TSIB_0985] or TSIB_RS06435 [TSIB_1326] or TSIB_RS06445 [TSIB_1328] or TSIB_RS07575 [TSIB_1557]

3. L-tyrosine:pyruvate aminotransferase (MNXR18726_i), EC 2.6.1.58
   pyruvate + L-tyrosine zwitterion ⇌ 3-(4-hydroxyphenyl)pyruvate + L-alanine zwitterion  (intracellular)
   Genes: TSIB_RS04800 [TSIB_0985] or TSIB_RS06435 [TSIB_1326] or TSIB_RS06445 [TSIB_1328] or TSIB_RS07575 [TSIB_1557]

4. L-phenylalanine:pyruvate aminotransferase (MNXR8072_i), EC 2.6.1.58
   pyruvate + L-phenylalanine ⇌ keto-phenylpyruvate + L-alanine zwitterion  (intracellular)
   Genes: TSIB_RS04800 [TSIB_0985] or TSIB_RS06435 [TSIB_1326] or TSIB_RS06445 [TSIB_1328] or TSIB_RS07575 [TSIB_1557]

5. L-Phenylalanine:2-oxoglutarate aminotransferase (MNXR32168_i), EC 2.6.1.1, 2.6.1.24, 2.6.1.42, 2.6.1.5, 2.6.1.57, 2.6.1.58, 2.6.1.60, 2.6.1.7, 2.6.1.9
   2-oxoglutarate + L-phenylalanine ⇌ keto-phenylpyruvate + L-glutamate  (intracellular)
   Genes: TSIB_RS06435 [TSIB_1326] or TSIB_RS07575 [TSIB_1557] or TSIB_RS04800 [TSIB_0985] or TSIB_RS06445 [TSIB_1328] or MetaCyc_GHMS_570_MONOMER or MetaCyc_GHMS_797_MONOMER or MetaCyc_GHMS_1013_MONOMER or MetaCyc_GHMS_1362_MONOMER or MetaCyc_GHMS_1470_MONOMER or MetaCyc_GHMS_920_MONOMER

6. L-phenylalanine:NAD+ oxidoreductase (deaminating) (MNXR7121_i), EC 1.4.1.20, 1.4.1.9
   H2O + NAD(+) + L-phenylalanine ⇌ H(+) + NADH(2-) + NH4(+) + keto-phenylpyruvate  (intracellular)
   Genes: TSIB_RS04800 [TSIB_0985] or TSIB_RS06435 [TSIB_1326] or TSIB_RS06445 [TSIB_1328] or TSIB_RS07575 [TSIB_1557]

7. R08569 (MNXR18224_i), EC 1.4.1.-, 1.4.1.24
   H2O + 2-amino-2,3,7-trideoxy-D-lyxo-hept-6-ulosonate + NAD(+) ⇌ H(+) + NADH(2-) + NH4(+) + (-)-3-dehydroquinate  (intracellular)

8. L-Phenylalanine:oxygen oxidoreductase (deaminating) (MNXR10200_i), EC 1.4.3.2
   H2O + dioxygen + L-phenylalanine ⇌ NH4(+) + keto-phenylpyruvate + hydrogen peroxide  (intracellular)
   Genes: TSIB_RS04800 [TSIB_0985] or TSIB_RS06435 [TSIB_1326] or TSIB_RS06445 [TSIB_1328] or TSIB_RS07575 [TSIB_1557]

9. R08568 (MNXR18223_i), EC 2.2.1.10
   2-amino-2,3,7-trideoxy-D-lyxo-hept-6-ulosonate + 2,3-dioxopropyl phosphate ⇌ 1-deoxy-D-threo-hexo-2,5-diulose 6-phosphate + L-aspartate 4-semialdehyde  (intracellular)
   Genes: MetaCyc_GHMS_236_MONOMER

10. 2-oxopropanal:D-fructose 1,6-bisphosphate glycerone-phosphotransferase (MNXR20817_i), EC 2.2.1.11
   methylglyoxal + D-fructofuranose 1,6-bisphosphate(4-) ⇌ 1-deoxy-D-threo-hexo-2,5-diulose 6-phosphate + D-glyceraldehyde 3-phosphate  (intracellular)
   Genes: MetaCyc_GHMS_225_MONOMER

Genes: TSIB_RS04800, TSIB_RS06445, TSIB_RS06435, TSIB_RS07575, MetaCyc_GHMS_570_MONOMER, MetaCyc_GHMS_797_MONOMER, MetaCyc_GHMS_1013_MONOMER, MetaCyc_GHMS_1362_MONOMER, MetaCyc_GHMS_1470_MONOMER, MetaCyc_GHMS_920_MONOMER, MetaCyc_GHMS_236_MONOMER, MetaCyc_GHMS_225_MONOMER